Ubiquinone and other terpenoid-quinone biosynthesis in Shigella sonnei 3226 85
Subsystem of AGORA2 Shigella sonnei 3226 85, a genome-scale metabolic model of Shigella sonnei 3226 85, version 2.01. It holds 22 reactions and 15 genes.

reaction | equation | compartment | EC | gene rule | PMID
2OMMBOX: oxidoreductase | 2-Octaprenyl-3-methyl-6-methoxy-1,4-benzoquinone + Nicotinamide adenine dinucleotide phosphate - reduced + O2 -> Water + Nicotinamide adenine dinucleotide phosphate + 2-Octaprenyl-3-methyl-5-hydroxy-6-methoxy-1,4-benzoquinone | cytosol | 1.14.13.- | Shigella_sonnei_3226_85__.RAST.CDS.1130 | -
DMQMT2: 3-demethylubiquinone-9 3-o-methyltransferase | S-Adenosyl-L-methionine + 2-Octaprenyl-3-methyl-5-hydroxy-6-methoxy-1,4-benzoquinone <-> S-Adenosyl-L-homocysteine + Ubiquinone-8 | cytosol | 2.1.1.64 | Shigella_sonnei_3226_85__.RAST.CDS.3117 | -
CHRPL: Chorismate pyruvate lyase | chorismate -> 4-hydroxybenzoate + Pyruvate | cytosol | 4.1.3.40 | Shigella_sonnei_3226_85__.RAST.CDS.5259 | -
HBZOPT: Hydroxybenzoate octaprenyltransferase | 4-hydroxybenzoate + all-trans-Octaprenyl diphosphate -> 3-Octaprenyl-4-hydroxybenzoate + Diphosphate | cytosol | 2.5.1.39 | Shigella_sonnei_3226_85__.RAST.CDS.5260 | -
OPHBDC: Octaprenyl-hydroxybenzoate decarboxylase | 3-Octaprenyl-4-hydroxybenzoate + proton -> 2-Octaprenylphenol + Carbon dioxide | cytosol | 4.1.1.- | Shigella_sonnei_3226_85__.RAST.CDS.5101 or Shigella_sonnei_3226_85__.RAST.CDS.3205 | -
NOPHMO: R04987 | 2-Octaprenylphenol + proton + Nicotinamide adenine dinucleotide phosphate - reduced + O2 -> 2-Octaprenyl-6-hydroxyphenol + Water + Nicotinamide adenine dinucleotide phosphate | cytosol | 1.14.13.- | Shigella_sonnei_3226_85__.RAST.CDS.5095 | -
OHPHM: 2-octaprenyl-6-hydroxyphenol methylase | 2-Octaprenyl-6-hydroxyphenol + S-Adenosyl-L-methionine -> 2-Octaprenyl-6-methoxyphenol + S-Adenosyl-L-homocysteine + proton | cytosol | 2.1.1.222, 2.1.1.64 | Shigella_sonnei_3226_85__.RAST.CDS.3117 | -
2OMPHH: 2-octaprenyl-6-methoxyphenol hydroxylase | 2-Octaprenyl-6-methoxyphenol + O2 -> 2-Octaprenyl-6-methoxy-1,4-benzoquinone + Water | cytosol | 1.14.13.- | Shigella_sonnei_3226_85__.RAST.CDS.4029 | -
OMPHHX3: 2-octaprenyl-6-methoxyphenol hydroxylase (anaerobic) | 2-Octaprenyl-6-methoxyphenol + 2 ATP + 3 Water + Nicotinamide adenine dinucleotide -> 2-Octaprenyl-6-methoxy-1,4-benzoquinol + 2 ADP + 3 proton + Nicotinamide adenine dinucleotide - reduced + 2 hydrogenphosphate | cytosol | 1.14.13.- | - | -
OMBZLM: 2-Octaprenyl-6-methoxy-benzoquinol methylase | 2-Octaprenyl-6-methoxy-1,4-benzoquinol + S-Adenosyl-L-methionine -> 2-Octaprenyl-3-methyl-6-methoxy- 1,4-benzoquinol + S-Adenosyl-L-homocysteine + proton | cytosol | 2.1.1.201 | - | -
OMMBLHX3: 2-Octaprenyl-3-methyl-6-methoxy-1,4-benzoquinol hydroxylase (anaerobic) | 2-Octaprenyl-3-methyl-6-methoxy- 1,4-benzoquinol + 2 ATP + 3 Water + Nicotinamide adenine dinucleotide -> 2-Octaprenyl-3-methyl-5-hydroxy-6-methoxy-1,4-benzoquinol + 2 ADP + 3 proton + Nicotinamide adenine dinucleotide - reduced + 2 hydrogenphosphate | cytosol | 1.14.13.- | - | -
DMQMT: 3-Dimethylubiquinonol 3-methyltransferase | 2-Octaprenyl-3-methyl-5-hydroxy-6-methoxy-1,4-benzoquinol + S-Adenosyl-L-methionine -> S-Adenosyl-L-homocysteine + proton + Ubiquinol-8 | cytosol | 2.1.1.64 | - | -
OPHHX3: 2-Octaprenylphenol hydroxylase (anaerobic) | 2-Octaprenylphenol + 2 ATP + 3 Water + Nicotinamide adenine dinucleotide -> 2-Octaprenyl-6-hydroxyphenol + 2 ADP + 3 proton + Nicotinamide adenine dinucleotide - reduced + 2 hydrogenphosphate | cytosol | - | - | -
ICHORS: isochorismate synthase | chorismate <-> Isochorismate | cytosol | 5.4.99.6 | Shigella_sonnei_3226_85__.RAST.CDS.3157 or Shigella_sonnei_3226_85__.RAST.CDS.997 or Shigella_sonnei_3226_85__.RAST.CDS.3157 | -
SEPHCHS: 2-succinyl-5-enolpyruvyl-6-hydroxy-3-cyclohexene-1-carboxylic-acid synthase | 2-Oxoglutarate + proton + Isochorismate -> 2-Succinyl-5-enolpyruvyl-6-hydroxy-3-cyclohexene-1-carboxylate + Carbon dioxide | cytosol | 2.2.1.9 | Shigella_sonnei_3226_85__.RAST.CDS.3156 | -
SHCHCS3: 2-succinyl-6-hydroxy-2,4-cyclohexadiene-1-carboxylate synthase | 2-Succinyl-5-enolpyruvyl-6-hydroxy-3-cyclohexene-1-carboxylate -> 2-Succinyl-6-hydroxy-2,4-cyclohexadiene-1-carboxylate + Pyruvate | cytosol | 4.2.99.20 | Shigella_sonnei_3226_85__.RAST.CDS.3155 | -
SUCBZS: O-succinylbenzoate-CoA synthase | 2-Succinyl-6-hydroxy-2,4-cyclohexadiene-1-carboxylate -> Water + o-Succinylbenzoate | cytosol | 4.2.1.- | Shigella_sonnei_3226_85__.RAST.CDS.3153 | -
SUCBZL: o-succinylbenzoate-CoA ligase | ATP + Coenzyme A + o-Succinylbenzoate -> AMP + Diphosphate + O-Succinylbenzoyl-CoA | cytosol | 6.2.1.26 | Shigella_sonnei_3226_85__.RAST.CDS.3152 | -
DHNAS: 1,4-dihydroxy-2-naphthoyl-CoA synthase | proton + O-Succinylbenzoyl-CoA -> 1,4-Dihydroxy-2-naphthoyl-CoA + Water | cytosol | - | Shigella_sonnei_3226_85__.RAST.CDS.3154 | -
NPHS: naphthoate synthase | O-Succinylbenzoyl-CoA -> Coenzyme A + 1,4-Dihydroxy-2-naphthoate | cytosol | 4.1.3.36 | Shigella_sonnei_3226_85__.RAST.CDS.3154 | -
DHNAOT4: 1,4-dihydroxy-2-naphthoate octaprenyltransferase | 1,4-Dihydroxy-2-naphthoate + proton + all-trans-Octaprenyl diphosphate -> 2-Demethylmenaquinol 8 + Carbon dioxide + Diphosphate | cytosol | 2.5.1.74 | - | -
AMMQLT8: S-adenosylmethione:2-demthylmenaquinole methyltransferase (menaquinone 8) | 2-Demethylmenaquinol 8 + S-Adenosyl-L-methionine -> S-Adenosyl-L-homocysteine + proton + Menaquinol 8 | cytosol | 2.1.1.163 | - | -

Genes: Shigella_sonnei_3226_85__.RAST.CDS.1130, Shigella_sonnei_3226_85__.RAST.CDS.4029, Shigella_sonnei_3226_85__.RAST.CDS.5259, Shigella_sonnei_3226_85__.RAST.CDS.3154, Shigella_sonnei_3226_85__.RAST.CDS.3117, Shigella_sonnei_3226_85__.RAST.CDS.5260, Shigella_sonnei_3226_85__.RAST.CDS.3157, Shigella_sonnei_3226_85__.RAST.CDS.997, Shigella_sonnei_3226_85__.RAST.CDS.5095, Shigella_sonnei_3226_85__.RAST.CDS.5101, Shigella_sonnei_3226_85__.RAST.CDS.3205, Shigella_sonnei_3226_85__.RAST.CDS.3156, Shigella_sonnei_3226_85__.RAST.CDS.3155, Shigella_sonnei_3226_85__.RAST.CDS.3152, Shigella_sonnei_3226_85__.RAST.CDS.3153